pyrimidine ribonucleosides salvage II

Organism: Zea mays
Source: CornCyc table of 20230103 (computationally predicted pathway/genome database)

Reactions in order:
1. H+ + H2O + cytidine => uridine + ammonium (EC 3.5.4.5; CYTIDEAM2-RXN)
   enzyme: cytidine deaminase, encoded by Zm00001eb155060, Zm00001eb361370
2. uridine + H2O => D-ribofuranose + uracil (EC 3.2.2.3; URIDINE-NUCLEOSIDASE-RXN)
   enzyme: uridine nucleosidase, encoded by Zm00001eb039560, Zm00001eb176090, Zm00001eb240690

Genes (5): Zm00001eb155060, Zm00001eb361370, Zm00001eb039560, Zm00001eb176090, Zm00001eb240690

Identifier: PWY-6556
Pathway class: Pyrimidine Nucleotide Salvage; Pyrimidine Ribonucleoside Degradation
Part of: superpathway of pyrimidine ribonucleosides salvage
Evidence in the reference record: experimental

Summary (from the reference record of this pathway):
In plants, the pyrimidine nucleoside cytidine is first deaminated by cytidine deaminase to uridine [PMID 10024464, 10469156]. Uridine, also a pyrimidine nucleoside, is hydrolyzed by uridine nucleosidase to free the pyrimidine base uracil by removal of the sugar ribose group [PMID 19293370]. Both uracil and uridine can be scavenged to pyrimidine nucleotide via a salvage pathway. Alternatively, uracil can be further degraded to beta-alanine by releasing NH3 and CO2 in a three step reductive pathway (uracil degradation II (reductive)). Beta-alanine is a precursor of pentothenate and coenzyme A. In contrast, in E. coli and mammals, uridine is converted by uridine phosphorylase to the free uracil base and a phosphorylated ribose (pyrimidine ribonucleosides degradation I).
